# beta-Lactam resistance - Mesorhizobium opportunistum
KEGG pathway mop01501
Organism: Mesorhizobium opportunistum (Prokaryotes > Bacteria > Alphaproteobacteria > Mesorhizobium)
Genes are placed on KEGG's reference pathway by orthology. The organism may not use every step.
Class: Human Diseases > Drug resistance: antimicrobial

The beta-lactam antibiotics are the most widely used group of antibiotics, which exert their effect by interfering with the structural crosslinking of peptidoglycans in bacterial cell walls. Over the past decades, a rapid increase in the number of beta-lactam-resistant clinical isolates is observed. Bacterial resistance to beta-lactam antibiotics can be achieved by any of the following strategies: producing inactivating enzymes called beta-lactamases, altering the beta-lactam targets of penicillin-binding proteins (PBPs), reducing transport of beta-lactams into the periplasmic space via changes in porins, and using the mechanisms for exclusion of beta-lactams by way of efflux pumps. Resistance may result from intrinsic properties of organisms, through gene mutations, and through plasmid- and transposon-specified genes.

[Interactions and regulation (reference wiring, genes placed by orthology)]
* UDPMurNAc(oyl-L-Ala-D-gamma-Glu-L-Lys-D-Ala-D-Ala) inhibits Mesop_3628 [ampR].
* Mesop_3981 [nagZ]/Mesop_3950 [nagZ] indirectly inhibits Mesop_3628 [ampR].
* Mesop_4048 [oxa] inhibits beta-Lactam antibiotics.
* beta-Lactam antibiotics inhibits Mesop_4680 [mrcA]/Mesop_5401 [mrcA]/Mesop_1761 [mrcA], Mesop_3535 [ftsI] and the complex of Mesop_3249 [acrB]/Mesop_1489 [acrB] + Mesop_3248 [acrA]/Mesop_1490 [acrA] + Mesop_3967 [tolC].
* beta-Lactam antibiotics indirectly activates Mesop_5445 [oppA] group (Mesop_5445 [oppA], Mesop_5444 [oppB], Mesop_5443 [oppC], Mesop_5442 [oppF]).
* Mesop_5445 [oppA] group indirectly activates Mesop_3981 [nagZ]/Mesop_3950 [nagZ].

[Genes]
* Mesop_3981: glycoside hydrolase family 3 domain protein [K01207; EC 3.2.1.52]
* Mesop_3950: glycoside hydrolase family 3 domain protein [K01207; EC 3.2.1.52]
* Mesop_3628: transcriptional regulator, LysR family [K17850]
* Mesop_5445: extracellular solute-binding protein family 5 [K15580]
* Mesop_5444: binding-protein-dependent transport systems inner membrane component [K15581]
* Mesop_5443: binding-protein-dependent transport systems inner membrane component [K15582]
* Mesop_5442: ABC transporter related protein [K10823]
* Mesop_3248: efflux transporter, RND family, MFP subunit [K03585]
* Mesop_1490: efflux transporter, RND family, MFP subunit [K03585]
* Mesop_3249: transporter, hydrophobe/amphiphile efflux-1 (HAE1) family [K18138]
* Mesop_1489: acriflavin resistance protein [K18138]
* Mesop_3967: type I secretion outer membrane protein, TolC family [K12340]
* Mesop_4680: penicillin-binding protein, 1A family [K05366; EC 2.4.99.28, 3.4.16.4]
* Mesop_5401: penicillin-binding protein, 1A family [K05366; EC 2.4.99.28, 3.4.16.4]
* Mesop_1761: penicillin-binding protein, 1A family [K05366; EC 2.4.99.28, 3.4.16.4]
* Mesop_3535: Peptidoglycan glycosyltransferase [K03587; EC 3.4.16.4]
* Mesop_4048: Beta-lactamase [K17838; EC 3.5.2.6]
